A KEGG organism pathway
Organism: Francisella adeliensis (Prokaryotes > Bacteria > other Gammaproteobacteria > Francisella)
The steps and any description are KEGG's general ones. This genome's genes are matched to them by orthology.

## Genes
  CDH04_01135: molecular chaperone HtpG [K04079]
  CDH04_02310: tRNA-Met [K14230]
  CDH04_08375: tRNA-Met [K14230]
  CDH04_09165: tRNA-Met [K14230]
  CDH04_04095: molecular chaperone DnaK [K04043]
  groL (CDH04_07170): chaperonin GroEL [K04077; EC 5.6.1.7]

Name of this pathway: Integrated stress response (ISR) signaling pathway - Francisella adeliensis
KEGG pathway fad04156
Class: Cellular Processes > Cell growth and death
